Organism: Helianthus annuus
Source: MapMan bin assignment (PLAZA 5.0)

Genes assigned to this bin (31):
HanXRQChr16g0520011, HanXRQChr00c0003g0570991, HanXRQChr14g0435711, HanXRQChr07g0186671, HanXRQChr02g0058491, HanXRQChr03g0066181, HanXRQChr13g0391511, HanXRQChr13g0425291, HanXRQChr13g0391591, HanXRQChr15g0487551, HanXRQChr15g0468581, HanXRQChr02g0046311, HanXRQChr13g0391521, HanXRQChr13g0425401, HanXRQChr05g0132031, HanXRQChr00c0153g0572071, HanXRQChr16g0532541, HanXRQChr13g0425311, HanXRQChr13g0424991, HanXRQChr13g0424011, HanXRQChr13g0425091, HanXRQChr13g0425351, HanXRQChr05g0139271, HanXRQChr02g0031951, HanXRQChr13g0423861,
HanXRQChr04g0122741, HanXRQChr13g0391481, HanXRQChr17g0549201, HanXRQChr13g0423961, HanXRQChr13g0424041, HanXRQChr06g0184471

MapMan bin: Carbohydrate metabolism > nucleotide sugar biosynthesis > UDP-D-galacturonic acid biosynthesis > UDP-D-glucuronic acid 4-epimerase
Identifier: 3.13.4.1
Parent bin: Carbohydrate metabolism > nucleotide sugar biosynthesis > UDP-D-galacturonic acid biosynthesis
